A KEGG organism pathway
Organism: Vulpes vulpes (red fox) (Eukaryotes > Animals > Mammals > Carnivora)
The steps and any description are KEGG's general ones. This genome's genes are matched to them by orthology.

Interactions and regulation (reference wiring, genes placed by orthology):
* APAF1 activates CASP9.
* CASP9 activates CASP3.
* TARDBP inhibits ND1 group (ND1, ND2, ND3, ND4, ND4L, ND5, ND6, NDUFV1, NDUFV2, NDUFV3, NDUFA1, NDUFA2, NDUFA3, COXFA4L2, COXFA4, NDUFA5, NDUFA6, NDUFA7, NDUFA8, NDUFA9, NDUFA10, NDUFAB1, NDUFA11, NDUFA12, NDUFA13, NDUFB1, NDUFB2, NDUFB3, NDUFB4, NDUFB5, NDUFB6, NDUFB7, NDUFB8, NDUFB9, NDUFB10, NDUFB11, NDUFS1, NDUFS2, NDUFS3, NDUFS4, NDUFS5, NDUFS6, NDUFS7, NDUFS8, NDUFC1, NDUFC2, 112921285 [NDUFV3], 112930992 [NDUFA1], 112926594 [NDUFA4], 112935298 [NDUFA5], 112921738 [NDUFB1]).
* BCL2L1 has lost its interaction with CYCS/112916549 [CYC].
* CYCS/112916549 [CYC] activates CASP9.
* BAX indirectly activates CYCS/112916549 [CYC].
* BAD indirectly activates CYCS/112916549 [CYC].
* BCL2 binds SOD1.
* SOD1 activates Superoxide/Hydrogen peroxide/Peroxynitrite.
* SOD1 inhibits BCL2, TOMM40L/TOMM40 and VDAC1.
* SOD1 indirectly inhibits SDHA group (SDHA, SDHB, SDHC, SDHD, 112925062 [SDHC]) and COX3 group (COX3, COX1, COX2, COX4I2, COX4I1, COX5A, COX5B, COX6A2, COX6A1, COX6B2, COX6B1, COX6C, COX7A2L, COX7A2, COX7A1, COX7B, COX7B2, COX8A, 112935489 [COX4], 112934250 [COX6A], 112907642 [COX6B], 112924081 [COX6B], 112915513 [COX7C], 112917594 [COX7C], 112931001 [COX7C], 112911812 [COX8], 112923333 [COX8]).
* Superoxide/Hydrogen peroxide/Peroxynitrite inhibits SLC1A2.
* BCL2 has lost its interaction with CYCS/112916549 [CYC].
* ALS2 binds RAC1.
* ALS2 has lost its interaction with RAB5A.
* NOS2 activates Nitric oxide.
* PINK1 activates PRKN.
* The complex of TBK1 + TANK activates SMCR8 by phosphorylation.
* The complex of TBK1 + TANK has lost its interaction with OPTN and SQSTM1.
* SQSTM1 has lost its interaction with MAP1LC3C/MAP1LC3B/MAP1LC3A.
* OPTN has lost its interaction with MAP1LC3C/MAP1LC3B/MAP1LC3A.
* MTOR inhibits the complex of ULK1/ULK2 + ATG13 + RB1CC1 + ATG101 by phosphorylation.
* The complex of C9orf72 + WDR41 + SMCR8 activates RAB8A/RAB39B.
* RAB1A has lost its interaction with C9orf72.
* C9orf72 has lost its interaction with the complex of ULK1/ULK2 + ATG13 + RB1CC1 + ATG101.
* AMBRA1 activates the complex of BECN1/BECN2 + PIK3R4 + NRBF2 + PIK3C3 + ATG14 by phosphorylation.
* The complex of BECN1/BECN2 + PIK3R4 + NRBF2 + PIK3C3 + ATG14 activates 1-Phosphatidyl-1D-myo-inositol 3-phosphate.
* 1-Phosphatidyl-1D-myo-inositol 3-phosphate activates WIPI1/WIPI2.
* ATG2A/ATG2B binds WIPI1/WIPI2.
* SOD1 inhibits the complex of PSMA6 group (PSMA6, PSMA2, PSMA4, PSMA8, PSMA7, PSMA5, PSMA1, PSMA3, PSMB6, PSMB7, PSMB3, PSMB2, PSMB5, PSMB1, PSMB4, 112919437 [PSMA1], 112923316 [PSMA1], 112916303 [PSMB2]) + PSMC2 group (PSMC2, PSMC1, PSMC4, PSMC6, PSMC3, PSMC5, PSMD2, PSMD1, PSMD3, PSMD9, PSMD12, PSMD11, PSMD6, PSMD7, PSMD13, PSMD4, PSMD14, PSMD8) by phosphorylation.
* SOD1 has lost its interaction with PPP3CA group (PPP3CA, PPP3CB, PPP3CC, PPP3R2, PPP3R1).
* SOD1 inhibits DERL1.
* PPP3CA group has lost its interaction with TARDBP.
* TARDBP indirectly inhibits the complex of PSMA6 group + PSMC2 group.
* The complex of ULK1/ULK2 + ATG13 + ATG101 activates the complex of BECN1/BECN2 + PIK3R4 + NRBF2 + PIK3C3 + ATG14 by phosphorylation.
* NCBP1 binds RNA.
* NXF3 group (NXF3, NXF1, 112925667 [NXF], 112925669 [NXF], 112925705 [NXF]) binds RNA.
* ALYREF binds RNA.
* NXT1/NXT2 binds RNA.
* SRSF3/SRSF7 binds RNA.
* The complex of PRKN + HDAC6 activates TARDBP by ubiquitination.
* TARDBP has lost its interaction with RNA.
* FUS has lost its interaction with RNA.
* ATXN2L/ATXN2 has lost its interaction with RNA.
* HNRNPA1L2 group (HNRNPA1L2, HNRNPA2B1, 112907271 [HNRNPA1_3], 112907963 [HNRNPA1_3], 112913227 [HNRNPA1_3], 112929983 [HNRNPA1_3]) has lost its interaction with RNA.
* L-Glutamate activates GRIA1 group (GRIA1, GRIA2, GRIN1, GRIN2A, GRIN2B, GRIN2C, GRIN2D).
* SOD1 inhibits HSPA5 by phosphorylation.
* HSPA5 inhibits ATF6, ERN1 and EIF2AK3 by phosphorylation.
* ERN1 activates XBP1 and TRAF2.
* TRAF2 activates MAP3K5 and 112925944 [CASP12].
* ATF6 induces expression of DDIT3.
* EIF2AK3 activates EIF2S1.
* EIF2S1 activates ATF4.
* ATF4 induces expression of DDIT3.
* CHCHD10 has lost its interaction with TARDBP.
* VAPB inhibits ATF6 by phosphorylation.
* TNF activates TNFRSF1A/TNFRSF1B.
* TNFRSF1A/TNFRSF1B activates DAXX.
* DAXX activates MAP3K5.
* MAP3K5 activates MAP2K3 and MAP2K6 by phosphorylation.
* MAP2K6 activates MAPK14 group (MAPK14, MAPK13, MAPK12, MAPK11) by phosphorylation.
* MAPK14 group phosphorylates NEFL, NEFM and NEFH.
* NEFH inhibits KIF5B group (KIF5B, KIF5A, KIF5C, KLC4, KLC2, KLC1, KLC3).
* NEFM inhibits KIF5B group.
* NEFL inhibits KIF5B group.
* MAP2K3 activates MAPK14 group by phosphorylation.
* NOS1 activates Nitric oxide.
* NRG1/NRG2/NRG3 has lost its interaction with ERBB4.
* Copper activates SOD1.
* SOD1 activates Hydrogen peroxide.
* GPX5 group (GPX5, GPX6, GPX1, GPX7, GPX3, GPX2, GPX8, 112907415 [gpx]) activates H2O.
* CAT activates H2O.
* SOD1 activates Hydroxyl radical.
* Hydroxyl radical inhibits NEFL, NEFM and NEFH.
* SOD1 inhibits NEFL.
* PRPH binds NEFL, NEFM and NEFH.
* SOD1 inhibits the complex of HAP1 + DCTN1 group (DCTN1, DCTN2, DCTN3, DCTN4, DCTN5, DCTN6, ACTR1B, ACTR1A, ACTR10) + DNAH12 group (DNAH12, DNAH5, DNAH1, DNAH8, DNAH11, DNAH6, DNAH17, DNAH7, DNAH3, DNAH14, DNAH2, DNAH9, DNAH10, DNALI1, DNAI1, DNAI2, DNAL1, DNAL4).

Genes:
* SDHA (112935451): succinate dehydrogenase [ubiquinone] flavoprotein subunit, mitochondrial isoform X1 [K00234; EC 1.3.5.1]
* SDHB (112929796): succinate dehydrogenase [ubiquinone] iron-sulfur subunit, mitochondrial [K00235; EC 1.3.5.1]
* SDHC (112910067): succinate dehydrogenase cytochrome b560 subunit, mitochondrial isoform X1 [K00236]
* 112925062: succinate dehydrogenase cytochrome b560 subunit, mitochondrial-like [K00236]
* SDHD (112925986): succinate dehydrogenase [ubiquinone] cytochrome b small subunit, mitochondrial isoform X1 [K00237]
* UQCRFS1 (112911861): cytochrome b-c1 complex subunit Rieske, mitochondrial [K00411; EC 7.1.1.8]
* CYTB (4355756): cytochrome b [K00412]
* CYC1 (112911146): cytochrome c1, heme protein, mitochondrial [K00413]
* UQCRC1 (112912006): cytochrome b-c1 complex subunit 1, mitochondrial isoform X1 [K00414]
* UQCRC2 (112908289): cytochrome b-c1 complex subunit 2, mitochondrial [K00415]
* UQCRH (112914767): cytochrome b-c1 complex subunit 6, mitochondrial isoform X1 [K00416]
* UQCRB (112931295): cytochrome b-c1 complex subunit 7 [K00417]
* UQCRQ (112917073): cytochrome b-c1 complex subunit 8 [K00418]
* UQCR10 (112909861): cytochrome b-c1 complex subunit 9 [K00419]
* UQCR11 (112935582): cytochrome b-c1 complex subunit 10 [K00420]
* 112907415: probable glutathione peroxidase 8 [K00432; EC 1.11.1.9]
* GPX5 (112910271): epididymal secretory glutathione peroxidase [K00432; EC 1.11.1.9]
* GPX6 (112910348): glutathione peroxidase 6-like [K00432; EC 1.11.1.9]
* GPX1 (112911511): glutathione peroxidase 1 [K00432; EC 1.11.1.9]
* GPX7 (112914713): glutathione peroxidase 7 isoform X1 [K00432; EC 1.11.1.9]
* GPX3 (112927146): glutathione peroxidase 3 [K00432; EC 1.11.1.9]
* GPX2 (112927171): glutathione peroxidase 2 [K00432; EC 1.11.1.9]
* GPX8 (112935110): probable glutathione peroxidase 8 isoform X1 [K00432; EC 1.11.1.9]
* PIK3C3 (112918840): phosphatidylinositol 3-kinase catalytic subunit type 3 [K00914; EC 2.7.1.137]
* APAF1 (112930669): apoptotic protease-activating factor 1 isoform X1 [K02084]
* ATP8 (4355752): ATP synthase F0 subunit 8 [K02125]
* ATP6 (4355751): ATP synthase F0 subunit 6 [K02126]
* ATP5PB (112907195): ATP synthase F(0) complex subunit B1, mitochondrial [K02127]
* ATP5MC3 (112916561): ATP synthase F(0) complex subunit C3, mitochondrial [K02128]
* ATP5MC1 (112917836): ATP synthase F(0) complex subunit C1, mitochondrial [K02128]
* ATP5MC2 (112921187): ATP synthase F(0) complex subunit C2, mitochondrial [K02128]
* ATP5PF (112917673): ATP synthase-coupling factor 6, mitochondrial [K02131]
* 112920787: ATP synthase-coupling factor 6, mitochondrial-like [K02131]
* 112933484: ATP synthase-coupling factor 6, mitochondrial-like [K02131]
* ATP5F1A (112918846): ATP synthase subunit alpha, mitochondrial [K02132]
* ATP5F1B (112922371): ATP synthase subunit beta, mitochondrial [K02133; EC 7.1.2.2]
* 112907088: ATP synthase subunit delta, mitochondrial-like [K02134]
* ATP5F1D (112935517): ATP synthase subunit delta, mitochondrial [K02134]
* ATP5F1E (112932252): ATP synthase subunit epsilon, mitochondrial [K02135]
* ATP5F1C (112933524): ATP synthase subunit gamma, mitochondrial isoform X1 [K02136]
* ATP5PO (112909275): ATP synthase subunit O, mitochondrial [K02137]
* 112933281: ATP synthase subunit d, mitochondrial-like [K02138]
* BAD (112924315): bcl2-associated agonist of cell death [K02158]
* BAX (112931372): apoptosis regulator BAX isoform X1 [K02159]
* BCL2 (112919203): apoptosis regulator Bcl-2 [K02161]
* CASP3 (112934766): caspase-3 isoform X1 [K02187; EC 3.4.22.56]
* COX1 (4355753): cytochrome c oxidase subunit I [K02256; EC 7.1.1.9]
* COX2 (4355754): cytochrome c oxidase subunit II [K02261]
* COX3 (4355755): cytochrome c oxidase subunit III [K02262]
* COX4I2 (112909925): cytochrome c oxidase subunit 4 isoform 2, mitochondrial [K02263]
* COX4I1 (112924604): cytochrome c oxidase subunit 4 isoform 1, mitochondrial [K02263]
* 112935489: cytochrome c oxidase subunit 4 isoform 1, mitochondrial [K02263]
* COX5A (112909475): cytochrome c oxidase subunit 5A, mitochondrial [K02264]
* COX5B (112915186): cytochrome c oxidase subunit 5B, mitochondrial isoform X1 [K02265]
* COX6A2 (112929276): cytochrome c oxidase subunit 6A2, mitochondrial isoform X1 [K02266]
* COX6A1 (112932900): cytochrome c oxidase subunit 6A1, mitochondrial [K02266]
* 112934250: cytochrome c oxidase subunit 6A1, mitochondrial [K02266]
* 112907642: cytochrome c oxidase subunit 6B1-like [K02267]
* COX6B2 (112909354): cytochrome c oxidase subunit 6B2 [K02267]
* 112924081: cytochrome c oxidase subunit 6B1 [K02267]
* COX6B1 (112928325): cytochrome c oxidase subunit 6B1 [K02267]
* COX6C (112916951): cytochrome c oxidase subunit 6C [K02268]
* COX7A2L (112916609): cytochrome c oxidase subunit 7A-related protein, mitochondrial [K02270]
* COX7A2 (112926364): cytochrome c oxidase subunit 7A2, mitochondrial [K02270]
* COX7A1 (112928553): cytochrome c oxidase subunit 7A1, mitochondrial [K02270]
* COX7B (112909193): cytochrome c oxidase subunit 7B, mitochondrial [K02271]
* COX7B2 (112933364): cytochrome c oxidase subunit 7B2, mitochondrial [K02271]
* 112915513: cytochrome c oxidase subunit 7C, mitochondrial [K02272]
* 112917594: cytochrome c oxidase subunit 7C, mitochondrial [K02272]
* 112931001: cytochrome c oxidase subunit 7C, mitochondrial-like [K02272]
* 112911812: cytochrome c oxidase subunit 8A, mitochondrial-like [K02273]
* 112923333: cytochrome c oxidase subunit 8A, mitochondrial-like [K02273]
* COX8A (112924328): cytochrome c oxidase subunit 8A, mitochondrial [K02273]
* DAXX (112913887): death domain-associated protein 6 isoform X1 [K02308]
* 112919437: proteasome subunit alpha type-1-like [K02725; EC 3.4.25.1]
* 112923316: proteasome subunit alpha type-1 [K02725; EC 3.4.25.1]
* PSMA1 (112927045): proteasome subunit alpha type-1 [K02725; EC 3.4.25.1]
* PSMA2 (112925815): proteasome subunit alpha type-2 [K02726; EC 3.4.25.1]
* PSMA3 (112921385): proteasome subunit alpha type-3 [K02727; EC 3.4.25.1]
* PSMA4 (112909882): proteasome subunit alpha type-4 [K02728; EC 3.4.25.1]
* PSMA5 (112918261): proteasome subunit alpha type-5 [K02729; EC 3.4.25.1]
* PSMA6 (112935344): proteasome subunit alpha type-6 isoform X1 [K02730; EC 3.4.25.1]
* PSMA8 (112925711): proteasome subunit alpha-type 8 [K02731; EC 3.4.25.1]
* PSMA7 (112932242): proteasome subunit alpha type-7 [K02731; EC 3.4.25.1]
* PSMB1 (112925212): proteasome subunit beta type-1 [K02732; EC 3.4.25.1]
* PSMB2 (112914688): proteasome subunit beta type-2 isoform X1 [K02734; EC 3.4.25.1]
* 112916303: LOW QUALITY PROTEIN: proteasome subunit beta type-2-A-like [K02734; EC 3.4.25.1]
* PSMB3 (112917800): proteasome subunit beta type-3 [K02735; EC 3.4.25.1]
* PSMB4 (112907743): proteasome subunit beta type-4 [K02736; EC 3.4.25.1]
* PSMB5 (112926503): proteasome subunit beta type-5 [K02737; EC 3.4.25.1]
* PSMB6 (112924797): proteasome subunit beta type-6 isoform X1 [K02738; EC 3.4.25.1]
* PSMB7 (112927863): proteasome subunit beta type-7 [K02739; EC 3.4.25.1]
* PSMD2 (112926260): 26S proteasome non-ATPase regulatory subunit 2 [K03028]
* PSMD4 (112907759): 26S proteasome non-ATPase regulatory subunit 4 isoform X1 [K03029]
* PSMD14 (112916468): 26S proteasome non-ATPase regulatory subunit 14 [K03030]
* PSMD8 (112928418): 26S proteasome non-ATPase regulatory subunit 8 [K03031]
* PSMD1 (112925511): 26S proteasome non-ATPase regulatory subunit 1 [K03032]
* PSMD3 (112917774): 26S proteasome non-ATPase regulatory subunit 3 [K03033]
* PSMD12 (112920725): 26S proteasome non-ATPase regulatory subunit 12 isoform X1 [K03035]
* PSMD11 (112918007): 26S proteasome non-ATPase regulatory subunit 11 isoform X1 [K03036]
* PSMD6 (112909345): 26S proteasome non-ATPase regulatory subunit 6 [K03037]
* PSMD7 (112929480): 26S proteasome non-ATPase regulatory subunit 7 [K03038]
* PSMD13 (112914417): 26S proteasome non-ATPase regulatory subunit 13 [K03039]
* PSMC2 (112925380): 26S proteasome regulatory subunit 7 [K03061]
* PSMC1 (112907372): 26S proteasome regulatory subunit 4 [K03062]
* PSMC4 (112928382): 26S proteasome regulatory subunit 6B [K03063]
* PSMC6 (112921425): 26S proteasome regulatory subunit 10B isoform X1 [K03064]
* PSMC3 (112924065): 26S proteasome regulatory subunit 6A isoform X1 [K03065]
* PSMC5 (112920708): 26S proteasome regulatory subunit 8 isoform X1 [K03066]
* TNF (112913803): tumor necrosis factor [K03156]
* TNFRSF1A (112917515): tumor necrosis factor receptor superfamily member 1A [K03158]
* TRAF2 (112906881): TNF receptor-associated factor 2 [K03173; EC 2.3.2.27]
* EIF2S1 (112927184): eukaryotic translation initiation factor 2 subunit 1 [K03237]
* CAT (112930501): catalase [K03781; EC 1.11.1.6]
* ND1 (4355757): NADH dehydrogenase subunit 1 [K03878; EC 7.1.1.2]
* ND2 (4355758): NADH dehydrogenase subunit 2 [K03879; EC 7.1.1.2]
* ND3 (4355759): NADH dehydrogenase subunit 3 [K03880; EC 7.1.1.2]
* ND4 (4355760): NADH dehydrogenase subunit 4 [K03881; EC 7.1.1.2]
* ND4L (4355761): NADH dehydrogenase subunit 4L [K03882; EC 7.1.1.2]
* ND5 (4355762): NADH dehydrogenase subunit 5 [K03883; EC 7.1.1.2]
* ND6 (4355763): NADH dehydrogenase subunit 6 [K03884; EC 7.1.1.2]
* NDUFS1 (112922840): NADH-ubiquinone oxidoreductase 75 kDa subunit, mitochondrial [K03934; EC 7.1.1.2]
* NDUFS2 (112910060): NADH dehydrogenase [ubiquinone] iron-sulfur protein 2, mitochondrial [K03935; EC 7.1.1.2]
* NDUFS3 (112924059): NADH dehydrogenase [ubiquinone] iron-sulfur protein 3, mitochondrial [K03936; EC 7.1.1.2]
* NDUFS4 (112933775): NADH dehydrogenase [ubiquinone] iron-sulfur protein 4, mitochondrial [K03937]
* NDUFS5 (112914646): NADH dehydrogenase [ubiquinone] iron-sulfur protein 5 [K03938]
* NDUFS6 (112935439): NADH dehydrogenase [ubiquinone] iron-sulfur protein 6, mitochondrial [K03939]
* NDUFS7 (112935521): NADH dehydrogenase [ubiquinone] iron-sulfur protein 7, mitochondrial [K03940; EC 7.1.1.2]
* NDUFS8 (112924170): NADH dehydrogenase [ubiquinone] iron-sulfur protein 8, mitochondrial isoform X1 [K03941; EC 7.1.1.2]
* NDUFV1 (112924173): NADH dehydrogenase [ubiquinone] flavoprotein 1, mitochondrial [K03942; EC 7.1.1.2]
* NDUFV2 (112925281): NADH dehydrogenase [ubiquinone] flavoprotein 2, mitochondrial [K03943; EC 7.1.1.2]
* NDUFV3 (112908003): NADH dehydrogenase [ubiquinone] flavoprotein 3, mitochondrial isoform X1 [K03944]
* 112921285: LOW QUALITY PROTEIN: protein AF-9-like [K03944]
* NDUFA1 (112910581): NADH dehydrogenase [ubiquinone] 1 alpha subcomplex subunit 1 [K03945]
* 112930992: NADH dehydrogenase [ubiquinone] 1 alpha subcomplex subunit 1 [K03945]
* NDUFA2 (112934215): NADH dehydrogenase [ubiquinone] 1 alpha subcomplex subunit 2 [K03946]
* NDUFA3 (112909425): NADH dehydrogenase [ubiquinone] 1 alpha subcomplex subunit 3 [K03947]
* COXFA4L2 (112922356): NADH dehydrogenase [ubiquinone] 1 alpha subcomplex subunit 4-like 2 isoform X1 [K03948]
* COXFA4 (112923930): cytochrome c oxidase subunit NDUFA4 [K03948]
* 112926594: cytochrome c oxidase subunit NDUFA4 [K03948]
* NDUFA5 (112935100): NADH dehydrogenase [ubiquinone] 1 alpha subcomplex subunit 5 [K03949]
* 112935298: NADH dehydrogenase [ubiquinone] 1 alpha subcomplex subunit 5-like [K03949]
* NDUFA6 (112933985): NADH dehydrogenase [ubiquinone] 1 alpha subcomplex subunit 6 [K03950]
* NDUFA7 (112909652): NADH dehydrogenase [ubiquinone] 1 alpha subcomplex subunit 7 [K03951]
* NDUFA8 (112927842): NADH dehydrogenase [ubiquinone] 1 alpha subcomplex subunit 8 [K03952]
* NDUFA9 (112917371): NADH dehydrogenase [ubiquinone] 1 alpha subcomplex subunit 9, mitochondrial [K03953]
* NDUFA10 (112908750): NADH dehydrogenase [ubiquinone] 1 alpha subcomplex subunit 10, mitochondrial [K03954]
* NDUFAB1 (112908301): acyl carrier protein, mitochondrial [K03955]
* NDUFA11 (112911844): NADH dehydrogenase [ubiquinone] 1 alpha subcomplex subunit 11 [K03956]
* NDUFB1 (112909583): NADH dehydrogenase [ubiquinone] 1 beta subcomplex subunit 1 [K03957]
* 112921738: NADH dehydrogenase [ubiquinone] 1 beta subcomplex subunit 1 [K03957]
* NDUFB2 (112906994): NADH dehydrogenase [ubiquinone] 1 beta subcomplex subunit 2, mitochondrial [K03958]
* NDUFB3 (112922878): NADH dehydrogenase [ubiquinone] 1 beta subcomplex subunit 3 [K03959]
* NDUFB4 (112913474): NADH dehydrogenase [ubiquinone] 1 beta subcomplex subunit 4 [K03960]
* NDUFB5 (112926224): NADH dehydrogenase [ubiquinone] 1 beta subcomplex subunit 5, mitochondrial [K03961]
* NDUFB6 (112927561): NADH dehydrogenase [ubiquinone] 1 beta subcomplex subunit 6 [K03962]
* NDUFB7 (112908162): NADH dehydrogenase [ubiquinone] 1 beta subcomplex subunit 7 [K03963]
* NDUFB8 (112914900): NADH dehydrogenase [ubiquinone] 1 beta subcomplex subunit 8, mitochondrial [K03964]
* NDUFB9 (112915972): NADH dehydrogenase [ubiquinone] 1 beta subcomplex subunit 9 [K03965]
* NDUFB10 (112909101): NADH dehydrogenase [ubiquinone] 1 beta subcomplex subunit 10 [K03966]
* NDUFC1 (112931904): NADH dehydrogenase [ubiquinone] 1 subunit C1, mitochondrial [K03967]
* NDUFC2 (112928610): NADH dehydrogenase [ubiquinone] 1 subunit C2 [K03968]
* PPP3CA (112908364): serine/threonine-protein phosphatase 2B catalytic subunit alpha isoform isoform X1 [K04348; EC 3.1.3.16]
* PPP3CB (112924308): serine/threonine-protein phosphatase 2B catalytic subunit beta isoform isoform X1 [K04348; EC 3.1.3.16]
* PPP3CC (112926818): serine/threonine-protein phosphatase 2B catalytic subunit gamma isoform isoform X1 [K04348; EC 3.1.3.16]
* ATF4 (112934037): cyclic AMP-dependent transcription factor ATF-4 [K04374]
* RAC1 (112910012): ras-related C3 botulinum toxin substrate 1 [K04392]
* CASP9 (112929772): caspase-9 isoform X1 [K04399; EC 3.4.22.62]
* MAP3K5 (112919386): mitogen-activated protein kinase kinase kinase 5 [K04426; EC 2.7.11.25]
* MAP2K3 (112924977): dual specificity mitogen-activated protein kinase kinase 3 [K04432; EC 2.7.12.2]
* MAP2K6 (112920749): dual specificity mitogen-activated protein kinase kinase 6 isoform X1 [K04433; EC 2.7.12.2]
* MAPK14 (112913931): mitogen-activated protein kinase 14 isoform X1 [K04441; EC 2.7.11.24]
* MAPK13 (112913932): mitogen-activated protein kinase 13 isoform X1 [K04441; EC 2.7.11.24]
* MAPK12 (112935862): mitogen-activated protein kinase 12 [K04441; EC 2.7.11.24]
* MAPK11 (112935863): mitogen-activated protein kinase 11 [K04441; EC 2.7.11.24]
* TP53 (112924853): cellular tumor antigen p53 [K04451]
* DDIT3 (112922347): DNA damage-inducible transcript 3 protein [K04452]
* UBQLN1 (112911620): ubiquilin [K04523]
* UBQLN2 (112911720): ubiquilin [K04523]
* UBQLN3 (112911734): ubiquilin [K04523]
* UBQLN4 (112918937): ubiquilin [K04523]
* PRKN (112932949): E3 ubiquitin-protein ligase parkin [K04556; EC 2.3.2.31]
* SOD1 (112909262): superoxide dismutase [Cu-Zn] [K04565; EC 1.15.1.1]
* CCS (112924207): copper chaperone for superoxide dismutase [K04569]
* BCL2L1 (112909902): bcl-2-like protein 1 [K04570]
* NEFL (112926803): neurofilament light polypeptide [K04572]
* NEFM (112926804): neurofilament medium polypeptide (neurofilament 3) [K04573]
* NEFH (112909834): neurofilament heavy polypeptide [K04574]
* ALS2 (112922867): alsin isoform X1 [K04575]
* HAP1 (112910759): huntingtin-associated protein 1 [K04647]
* DCTN1 (112916720): dynactin subunit 1 isoform X1 [K04648]
* BID (112917438): BH3-interacting domain death agonist isoform X1 [K04726]
* 112925944: caspase 12 [K04741; EC 3.4.22.-]
* ITPR3 (112913900): inositol 1,4,5-trisphosphate receptor type 3 isoform X1 [K04960]
* ERBB4 (112922459): receptor tyrosine-protein kinase erbB-4 [K05085; EC 2.7.10.1]
* TNFRSF1B (112929758): tumor necrosis factor receptor superfamily member 1B [K05141]
* GRIA1 (112927052): glutamate receptor 1 [K05197]
* GRIA2 (112926917): glutamate receptor 2 isoform X1 [K05198]
* GRIN1 (112911422): glutamate receptor ionotropic, NMDA 1 isoform X1 [K05208]
* GRIN2A (112923309): glutamate receptor ionotropic, NMDA 2A [K05209]
* GRIN2B (112917264): glutamate receptor ionotropic, NMDA 2B [K05210]
* GRIN2C (112920657): glutamate receptor ionotropic, NMDA 2C [K05211]
* GRIN2D (112931519): glutamate receptor ionotropic, NMDA 2D [K05212]
* TBK1 (112922304): serine/threonine-protein kinase TBK1 isoform X1 [K05410; EC 2.7.11.10]
* NRG1 (112916108): neuregulin 1 [K05455]
* NRG2 (112907923): neuregulin 2 [K05456]
* NRG3 (112927846): neuregulin 3 [K05457]
* SLC1A2 (112930436): excitatory amino acid transporter 2 [K05613]
* PINK1 (112929829): serine/threonine-protein kinase PINK1, mitochondrial [K05688; EC 2.7.11.1]
* ACTG1 (112920888): LOW QUALITY PROTEIN: actin, cytoplasmic 2 [K05692]
* ACTB (112929326): LOW QUALITY PROTEIN: actin, cytoplasmic 1 [K05692]
* PFN4 (112908509): profilin-4 [K05759]
* 112912478: profilin-1-like [K05759]
* PFN1 (112924789): LOW QUALITY PROTEIN: profilin-1 [K05759]
* PFN1 (112924987): profilin-1-like [K05759]
* PFN3 (112925529): profilin-3 [K05759]
* PFN2 (112932759): profilin-2 isoform X1 [K05759]
* VDAC1 (112917061): voltage-dependent anion-selective channel protein 1 isoform X1 [K05862]
* PPP3R2 (112930770): calcineurin subunit B type 2 [K06268]
* PPP3R1 (112934379): calcineurin subunit B type 1 [K06268]
* PSMD9 (112935183): 26S proteasome non-ATPase regulatory subunit 9 [K06693]
* MTOR (112929738): serine/threonine-protein kinase mTOR [K07203; EC 2.7.11.1]
* TUBAL3 (112907429): tubulin alpha chain-like 3 [K07374]
* 112907504: tubulin alpha-3 chain-like [K07374]
* 112907570: tubulin alpha-3 chain [K07374]
* 112911068: tubulin alpha chain [K07374]
* 112916319: LOW QUALITY PROTEIN: spliceosome-associated protein 49-like [K07374]
* TUBA8 (112917444): tubulin alpha-8 chain [K07374]
* 112921105: tubulin alpha-1C chain-like isoform X1 [K07374]
* TUBA1C (112921106): tubulin alpha-1C chain [K07374]
* 112922521: tubulin alpha-1B chain [K07374]
* 112922524: tubulin alpha-4A chain [K07374]
* 112934546: tubulin alpha-8 chain [K07374]
* TUBB2B (112907400): tubulin beta-2A chain-like [K07375]
* TUBB2A (112907410): tubulin beta chain-like [K07375]
* TUBB4B (112911411): tubulin beta-4B chain isoform X1 [K07375]
* TUBB4A (112911823): LOW QUALITY PROTEIN: tubulin beta-4A chain [K07375]
* TUBB (112913571): tubulin beta chain [K07375]
* TUBB3 (112924650): tubulin beta-3 chain [K07375]
* TUBB6 (112925302): tubulin beta-6 chain [K07375]
* TUBB1 (112932261): tubulin beta-1 chain [K07375]
* PRPH (112921244): peripherin [K07607]
* RAB1A (112934386): ras-related protein Rab-1A [K07874]
* RAB5A (112925603): ras-related protein Rab-5A [K07887]
* RAB8A (112913135): ras-related protein Rab-8A [K07901]
* RAB39B (112933113): Ras-related protein Rab-39B [K07925]
* ULK2 (112925011): serine/threonine-protein kinase ULK2 [K08269; EC 2.7.11.1]
* ATG13 (112924086): autophagy-related protein 13 [K08331]
* PIK3R4 (112932501): phosphoinositide 3-kinase regulatory subunit 4 [K08333; EC 2.7.11.1]
* BECN1 (112910763): beclin [K08334]
* BECN2 (112923422): beclin [K08334]
* CYCS (112915706): cytochrome c [K08738]
* 112916549: LOW QUALITY PROTEIN: cytochrome c, testis-specific-like [K08738]
* ERN1 (112920645): serine/threonine-protein kinase/endoribonuclease IRE1 [K08852; EC 2.7.11.1, 3.1.26.-]
* EIF2AK3 (112916653): eukaryotic translation initiation factor 2-alpha kinase 3 [K08860; EC 2.7.11.1]
* XBP1 (112906911): LOW QUALITY PROTEIN: X-box-binding protein 1 [K09027]
* ATF6 (112914298): cyclic AMP-dependent transcription factor ATF-6 alpha [K09054]
* TPR (112921828): nucleoprotein TPR [K09291]
* HSPA5 (112927875): endoplasmic reticulum chaperone BiP [K09490; EC 5.6.1.10]
* KIF5B (112921588): kinesin-1 heavy chain [K10396; EC 5.6.1.3]
* KIF5A (112922341): kinesin heavy chain isoform X1 [K10396; EC 5.6.1.3]
* KIF5C (112926866): kinesin heavy chain [K10396; EC 5.6.1.3]
* KLC4 (112914003): kinesin light chain 4 [K10407]
* KLC2 (112924226): kinesin light chain 2 [K10407]
* KLC1 (112930295): kinesin light chain 1 isoform X1 [K10407]
* KLC3 (112931259): kinesin light chain 3 isoform X1 [K10407]
* DNAH12 (112908593): dynein heavy chain 12, axonemal [K10408]
* DNAH5 (112909313): dynein heavy chain 5, axonemal [K10408]
* DNAH1 (112910532): dynein heavy chain 1, axonemal isoform X1 [K10408]
* DNAH8 (112914208): dynein heavy chain 8, axonemal [K10408]
* DNAH11 (112915812): LOW QUALITY PROTEIN: dynein heavy chain 11, axonemal [K10408]
* DNAH6 (112916688): dynein heavy chain 6, axonemal [K10408]
* DNAH17 (112920857): LOW QUALITY PROTEIN: dynein heavy chain 17, axonemal [K10408]
* DNAH7 (112922812): dynein heavy chain 7, axonemal [K10408]
* DNAH3 (112923392): dynein heavy chain 3, axonemal [K10408]
* DNAH14 (112923438): LOW QUALITY PROTEIN: dynein heavy chain 14, axonemal [K10408]
* DNAH2 (112924856): dynein heavy chain 2, axonemal isoform X1 [K10408]
* DNAH9 (112924905): dynein heavy chain 9, axonemal [K10408]
* DNAH10 (112933821): dynein heavy chain 10, axonemal [K10408]
* DNAI1 (112927537): dynein intermediate chain 1, axonemal [K10409]
* DNALI1 (112914663): axonemal dynein light intermediate polypeptide 1 [K10410]
* DNAL1 (112927254): dynein light chain 1, axonemal [K10411]
* DNAL4 (112908703): dynein light chain 4, axonemal [K10412]
* DCTN2 (112922343): dynactin subunit 2 isoform X1 [K10424]
* DCTN3 (112927533): dynactin subunit 3 [K10425]
* DCTN4 (112927192): dynactin subunit 4 isoform X1 [K10426]
* DCTN5 (112908292): dynactin subunit 5 [K10427]
* DCTN6 (112916098): dynactin subunit 6 [K10428]
* MAP1LC3C (112923423): microtubule-associated protein 1 light chain [K10435]
* MAP1LC3B (112924610): microtubule-associated protein 1 light chain [K10435]
* MAP1LC3A (112928155): microtubule-associated protein 1 light chain [K10435]
* SETX (112927998): probable helicase senataxin isoform X1 [K10706; EC 5.6.2.5, 5.6.2.3]
* VAPB (112932164): vesicle-associated membrane protein-associated protein B [K10707]
* DNAI2 (112920653): dynein intermediate chain 2, axonemal [K11143]
* NDUFB11 (112907284): NADH dehydrogenase [ubiquinone] 1 beta subcomplex subunit 11, mitochondrial [K11351]
* NDUFA12 (112930692): NADH dehydrogenase [ubiquinone] 1 alpha subcomplex subunit 12 [K11352]
* NDUFA13 (112912796): NADH dehydrogenase [ubiquinone] 1 alpha subcomplex subunit 13 [K11353]
* HDAC6 (112907213): histone deacetylase 6 isoform X1 [K11407; EC 3.5.1.98]
* TOMM40L (112910070): mitochondrial import receptor subunit TOM40 [K11518]
* TOMM40 (112931292): mitochondrial import receptor subunit TOM40 [K11518]
* DERL1 (112915958): Derlin-1 [K11519]
* 112929024: E3 SUMO-protein ligase RanBP2 isoform X1 [K12172; EC 2.3.2.-]
* CHMP2B (112910195): charged multivesicular body protein 2b [K12192]
* TANK (112916469): TRAF family member-associated NF-kappa-B activator [K12650]
* 112907271: heterogeneous nuclear ribonucleoprotein A1-like [K12741]
* 112907963: heterogeneous nuclear ribonucleoprotein A1-like [K12741]
* 112913227: heterogeneous nuclear ribonucleoprotein A1-like [K12741]
* HNRNPA1L2 (112918573): LOW QUALITY PROTEIN: heterogeneous nuclear ribonucleoprotein A1-like 2 [K12741]
* 112929983: heterogeneous nuclear ribonucleoprotein A1-like [K12741]
* ALYREF (112920580): THO complex subunit 4 [K12881]
* NCBP1 (112930885): nuclear cap-binding protein subunit 1 [K12882]
* SRSF3 (112913941): serine/arginine-rich splicing factor 3 [K12892]
* SRSF7 (112935274): serine/arginine-rich splicing factor 7 isoform X1 [K12896]
* FUS (112929268): RNA-binding protein FUS [K13098]
* HNRNPA2B1 (112915703): heterogeneous nuclear ribonucleoproteins A2/B1 isoform X1 [K13158]
* MATR3 (112921971): matrin 3 [K13213]
* NOS1 (112932933): nitric oxide synthase, brain [K13240; EC 1.14.13.39]
* NOS2 (112933146): nitric oxide synthase, inducible isoform X1 [K13241; EC 1.14.13.39]
* VCP (112930866): transitional endoplasmic reticulum ATPase isoform X1 [K13525]
* SEC13 (112933679): protein transport protein SEC13 [K14004]
* NXF3 (112912524): nuclear RNA export factor 3 [K14284]
* NXF1 (112924352): nuclear RNA export factor 1 [K14284]
* 112925667: nuclear RNA export factor 2-like [K14284]
* 112925669: nuclear RNA export factor 2-like [K14284]
* 112925705: LOW QUALITY PROTEIN: nuclear RNA export factor 2-like [K14284]
* NXT1 (112922701): NTF2-related export protein 1/2 [K14285]
* NXT2 (112932045): NTF2-related export protein 1/2 [K14285]
* NUP50 (112933972): nuclear pore complex protein Nup50 [K14295]
* NUP153 (112920519): nuclear pore complex protein Nup153 [K14296]
* NUP98 (112928700): nuclear pore complex protein Nup98-Nup96 isoform X1 [K14297]
* RAE1 (112932201): mRNA export factor [K14298]
* SEH1L (112925309): nucleoporin SEH1 [K14299]
* NUP133 (112927325): nuclear pore complex protein Nup133 [K14300]
* NUP107 (112922287): nuclear pore complex protein Nup107 isoform X1 [K14301]
* NUP37 (112930685): nucleoporin Nup37 [K14302]
* NUP85 (112920783): nuclear pore complex protein Nup85 isoform X1 [K14304]
* NUP43 (112919516): nucleoporin Nup43 [K14305]
* NUP62 (112931191): nuclear pore complex protein Nup62 [K14306]
* NUP62CL (112932043): nuclear pore complex protein Nup62 [K14306]
* NUP58 (112918620): nucleoporin p58/p45 [K14307]
* NUP54 (112915531): nuclear pore complex protein Nup54 [K14308]
* NUP93 (112929634): nuclear pore complex protein Nup93 [K14309]
* NUP205 (112908885): nuclear pore complex protein Nup205 isoform X1 [K14310]
* NUP188 (112927958): nuclear pore complex protein Nup188 [K14311]
* NUP155 (112933507): nuclear pore complex protein Nup155 [K14312]
* NUP35 (112934864): nuclear pore complex protein Nup53 [K14313]
* NUP210 (112914512): nuclear pore complex protein Nup210 [K14314]
* NUP210L (112918874): nuclear pore complex protein Nup210 [K14314]
* NDC1 (112926117): nucleoporin NDC1 [K14315]
* 112907919: nuclear pore complex protein Nup121 [K14316]
* POM121L2 (112910356): nuclear pore complex protein Nup121 [K14316]
* POM121C (112935781): nuclear pore complex protein Nup121 [K14316]
* NUP214 (112927990): nuclear pore complex protein Nup214 [K14317]
* NUP88 (112924778): nuclear pore complex protein Nup88 [K14318]
* SQSTM1 (112932446): sequestosome-1 [K14381]
* ACTR1B (112915185): beta-centractin [K16575]
* ACTR1A (112915472): alpha-centractin [K16575]
* ACTR10 (112921387): actin-related protein 10 [K16576]
* ANXA7 (112924299): LOW QUALITY PROTEIN: annexin A7 [K17095]
* ANXA11 (112924880): annexin A11 [K17095]
* RB1CC1 (112929322): RB1-inducible coiled-coil protein 1 isoform X1 [K17589]
* ATG14 (112921403): beclin 1-associated autophagy-related key regulator [K17889]
* ATG2A (112924294): autophagy-related protein 2 [K17906]
* ATG2B (112930221): autophagy-related protein 2 [K17906]
* WIPI1 (112920739): autophagy-related protein 18 [K17908]
* WIPI2 (112929323): autophagy-related protein 18 [K17908]
* AMBRA1 (112924090): activating molecule in BECN1-regulated autophagy protein 1 [K17985]
* GLE1 (112927942): nucleoporin GLE1 [K18723]
* SPG11 (112920022): spatacsin [K19026]
* ATG101 (112921158): autophagy-related protein 101 [K19730]
* OPTN (112933320): optineurin [K19946]
* SIGMAR1 (112927531): sigma non-opioid intracellular receptor [K20719]
* MCU (112924193): calcium uniporter protein, mitochondrial isoform X1 [K20858]
* NRBF2 (112931057): nuclear receptor-binding factor 2 [K21246]
* ULK1 (112911606): serine/threonine-protein kinase ULK1 [K21357; EC 2.7.11.1]
* CHCHD10 (112907497): coiled-coil-helix-coiled-coil-helix domain-containing protein 10 [K22759]
* FIG4 (112925167): phosphatidylinositol 3,5-bisphosphate 5-phosphatase [K22913; EC 3.1.3.-]
* TARDBP (112929737): TAR DNA-binding protein 43 [K23600]
* C9orf72 (112927568): guanine nucleotide exchange protein C9orf72 [K23609]
* WDR41 (112919740): WD repeat-containing protein 41 [K23610]
* SMCR8 (112924951): guanine nucleotide exchange protein SMCR8 [K23611]
* ATXN2L (112929338): ataxin-2 [K23625]
* ATXN2 (112935173): ataxin-2 [K23625]

This pathway is Amyotrophic lateral sclerosis - Vulpes vulpes (red fox).
KEGG pathway vvp05014
Class: Human Diseases > Neurodegenerative disease
